A KEGG organism pathway
Organism: Panthera uncia (snow leopard) (Eukaryotes > Animals > Mammals > Carnivora)
Projected from a reference pathway through KEGG orthologs, so not all of it need apply to this organism.

## Interactions and regulation (reference wiring, genes placed by orthology)
* LAMA1/LAMA2 binds DAG1.
* DAG1 binds DAG1.
* DAG1 binds the complex of SGCD + SGCG/SGCZ + SGCB + SGCA/SGCE.
* CD55 indirectly activates FYN and ABL1/ABL2.
* FYN activates CAV1 by phosphorylation.
* ABL1/ABL2 activates RAC1/RAC2/RAC3.
* SSPN binds the complex of SGCD + SGCG/SGCZ + SGCB + SGCA/SGCE.
* CAV3 binds NOS1.
* NOS1 binds the complex of SNTA1/SNTB2 + DTNA.
* CD40LG activates CD40.
* CD86/125917704 [CD80]/125917708 [CD80] activates CD28.
* ICAM1 activates ITGAL/ITGB2.
* CASP8 activates BID.
* BID indirectly activates 125920151 [CYC] group (125920151 [CYC], 125920269 [CYC], 125921158 [CYC], 125929995 [CYC], 125933126 [CYC]).
* 125920151 [CYC] group activates CASP9.
* CASP9 activates CASP3.

## Genes
* CASP3 (125923904): caspase-3 isoform X1 [K02187; EC 3.4.22.56]
* CD40 (125936517): tumor necrosis factor receptor superfamily member 5 isoform X1 [K03160]
* CD40LG (125932008): CD40 ligand [K03161]
* CD55 (125925342): complement decay-accelerating factor isoform X1 [K04006]
* RAC1 (125928294): ras-related C3 botulinum toxin substrate 1 isoform X1 [K04392]
* CASP8 (125911772): caspase-8 isoform X1 [K04398; EC 3.4.22.61]
* CASP9 (125913078): caspase-9 [K04399; EC 3.4.22.62]
* CCND1 (125930010): G1/S-specific cyclin-D1 [K04503]
* BID (125918699): BH3 interacting domain death agonist [K04726]
* 125917704: T-lymphocyte activation antigen CD80-like [K05412]
* 125917708: T-lymphocyte activation antigen CD80-like [K05412]
* CD86 (125921001): T-lymphocyte activation antigen CD86 isoform X1 [K05413]
* LAMA1 (125914808): laminin, alpha 1/2 [K05637]
* LAMA2 (125937984): laminin, alpha 1/2 [K05637]
* ACTG1 (125926261): actin, cytoplasmic 2 [K05692]
* ACTB (125928308): actin, cytoplasmic 1 [K05692]
* FYN (125937963): tyrosine-protein kinase Fyn isoform X1 [K05703; EC 2.7.10.2]
* ITGAL (125928080): integrin alpha-L isoform X1 [K05718]
* DAG1 (125929353): dystroglycan 1 [K06265]
* CAV1 (125930880): caveolin-1 isoform X1 [K06278]
* ITGB2 (125920659): integrin beta-2 [K06464]
* CD28 (125911284): T-cell-specific surface glycoprotein CD28 [K06470]
* ICAM1 (125930551): intercellular adhesion molecule 1 isoform X1 [K06490]
* ABL1 (125922598): tyrosine-protein kinase ABL1 [K06619; EC 2.7.10.2]
* 125938453: DLA class I histocompatibility antigen, A9/A9 alpha chain-like isoform X1 [K06751]
* 125938456: class I histocompatibility antigen, Gogo-B*0101 alpha chain-like isoform X1 [K06751]
* 125938457: class I histocompatibility antigen, Gogo-B*0101 alpha chain-like [K06751]
* 125938459: patr class I histocompatibility antigen, A-2 alpha chain-like isoform X1 [K06751]
* 125938460: LOW QUALITY PROTEIN: class I histocompatibility antigen, Gogo-C*0201 alpha chain-like [K06751]
* 125938463: DLA class I histocompatibility antigen, A9/A9 alpha chain-like isoform X1 [K06751]
* 125938464: DLA class I histocompatibility antigen, A9/A9 alpha chain-like [K06751]
* 125938154: HLA class II histocompatibility antigen, DR alpha chain-like [K06752]
* 125938382: HLA class II histocompatibility antigen, DP beta 1 chain-like [K06752]
* 125938383: HLA class II histocompatibility antigen, DP alpha 1 chain [K06752]
* 125938384: LOW QUALITY PROTEIN: HLA class II histocompatibility antigen, DO alpha chain [K06752]
* 125938386: HLA class II histocompatibility antigen, DM alpha chain isoform X1 [K06752]
* 125938388: HLA class II histocompatibility antigen, DM beta chain [K06752]
* 125938395: HLA class II histocompatibility antigen, DO beta chain-like isoform X1 [K06752]
* 125938398: DLA class II histocompatibility antigen, DR-1 beta chain isoform X1 [K06752]
* 125938399: DLA class II histocompatibility antigen, DR-1 beta chain-like isoform X1 [K06752]
* 125938400: HLA class II histocompatibility antigen, DR alpha chain [K06752]
* CXADR (125921736): coxsackievirus and adenovirus receptor [K06788]
* PRF1 (125933269): perforin 1 [K07818]
* RAC2 (125919577): Ras-related C3 botulinum toxin substrate 2 [K07860]
* RAC3 (125927618): Ras-related C3 botulinum toxin substrate 3 [K07861]
* 125920151: cytochrome c [K08738]
* 125920269: cytochrome c [K08738]
* 125921158: cytochrome c [K08738]
* 125929995: cytochrome c [K08738]
* 125933126: cytochrome c [K08738]
* ABL2 (125925194): tyrosine-protein kinase ABL2 isoform X1 [K08887; EC 2.7.10.2]
* SGCD (125934506): delta-sarcoglycan [K12563]
* SGCG (125933661): gamma-sarcoglycan [K12564]
* SGCA (125926421): alpha-sarcoglycan [K12565]
* SGCB (125923635): beta-sarcoglycan [K12566]
* CAV3 (125929595): caveolin-3 [K12959]
* NOS1 (125914124): nitric oxide synthase, brain [K13240; EC 1.14.13.39]
* 125910332: myosin-6 [K17751]
* SSPN (125920177): sarcospan [K22194]
* SNTA1 (125936103): alpha-syntrophin [K24063]
* SNTB2 (125916294): beta-2-syntrophin [K24064]
* DTNA (125914675): dystrobrevin alpha [K26998]
* SGCE (125929917): epsilon-sarcoglycan [K27061]
* SGCZ (125923416): zeta-sarcoglycan [K27062]

Name of this pathway: Viral myocarditis - Panthera uncia (snow leopard)
KEGG pathway puc05416
Class: Human Diseases > Cardiovascular disease

Myocarditis is a cardiac disease associated with inflammation and injury of the myocardium. It results from various etiologies, both noninfectious and infectious, but coxsackievirus B3 (CVB3) is still considered the dominant etiological agent. Myocarditis may be caused by direct cytopathic effects of virus, a pathologic immune response to persistent virus, or autoimmunity triggered by the viral infection. The virus enters the myocyte through internalization of the coxsackie-adenoviral receptor (CAR) and its coreceptor, decay-accelerating factor (DAF). Viral proteases cleave various proteins in the host cell. One example is viral protease 2A, which cleaves eukaryote initiation factor 4G (eIF4G) and the dystrophin protein, resulting in a complete shutdown of cap-dependent RNA translation and cytoskeletal destruction in infected cardiomyocytes, respectively. CVB3 also cleaves the member of the Bcl-2 family Bid, leading to apoptosis. CVB3 infection also induces the cleavage of cyclin D protein through a proteasome-dependent pathway, leading to the host cell-growth arrest. Viral infection and necrosis of myocytes may lead to the release of intracellular antigens, resulting in activation of self-reactive T cells. CVB infection is a significant cause of dilated cardiomyopathy (DCM) as well as myocarditis. Epidemiologically, myocarditis underlies a significant portion of patients with DCM.
